PWY-8279 in Hapterophycus canaliculatus
Subsystem of phaeogem Hapterophycus canaliculatus MALE, a genome-scale metabolic model of Hapterophycus canaliculatus. It holds 28 reactions and 93 genes.

- an acetoacetyl-[acp] + NADPH + H+ → a (3R)-3-hydroxybutanoyl-[acp] + NADP+ in the cytosol. acetoacetyl-[acyl-carrier protein] reductase, encoded by (H_canaliculatus_M_contigs11964_1_1) or (H_canaliculatus_M_contigs76235_1_1) or (H_canaliculatus_M_contigs12136_1_1) or (H_canaliculatus_M_contigs75203_1_1) or (H_canaliculatus_M_contigs43731_1_1 and H_canaliculatus_M_contigs53778_1_1) or (H_canaliculatus_M_contigs565_1_1) or (H_canaliculatus_M_contigs17770_1_1) or (H_canaliculatus_M_contigs3313_2_1) or (H_canaliculatus_M_contigs73919_1_1 and H_canaliculatus_M_contigs1306_1_1) or (H_canaliculatus_M_contigs185_1_1) or (H_canaliculatus_M_contigs1306_1_1) or (H_canaliculatus_M_contigs10334_1_1) or (H_canaliculatus_M_contigs1487_1_1) or (H_canaliculatus_M_contigs68020_1_1) or (H_canaliculatus_M_contigs43731_1_1) or (H_canaliculatus_M_contigs3313_2_1 and H_canaliculatus_M_contigs25390_1_1) or (H_canaliculatus_M_contigs17770_1_1 and H_canaliculatus_M_contigs12136_1_1) or (H_canaliculatus_M_contigs72591_1_1) or (H_canaliculatus_M_contigs73919_1_1 and H_canaliculatus_M_contigs70505_1_1 and H_canaliculatus_M_contigs1306_1_1) or (H_canaliculatus_M_contigs14304_1_1 and H_canaliculatus_M_contigs43181_1_1) or (H_canaliculatus_M_contigs62552_1_1 and H_canaliculatus_M_contigs15577_1_1 and H_canaliculatus_M_contigs565_1_1 and H_canaliculatus_M_contigs34203_1_1) or (H_canaliculatus_M_contigs43731_1_1 and H_canaliculatus_M_contigs73919_1_1 and H_canaliculatus_M_contigs68020_1_1 and H_canaliculatus_M_contigs70505_1_1 and H_canaliculatus_M_contigs1306_1_1 and H_canaliculatus_M_contigs53778_1_1) or (H_canaliculatus_M_contigs17481_2_1) or (H_canaliculatus_M_contigs10722_2_1) or (H_canaliculatus_M_contigs57898_1_1).
- a (3R)-3-hydroxybutanoyl-[acp] → H2O + a (2E)-but-2-enoyl-[acp] in the cytosol. (3R)-3-hydroxybutanoyl-[acyl-carrier-protein] hydratase, encoded by H_canaliculatus_M_contigs6846_1_2 and H_canaliculatus_M_contigs17787_1_1.
- a (2E)-but-2-enoyl-[acp] + NADPH + H+ → a butanoyl-[acp] + NADP+ in the cytosol. crotonyl-[acyl-carrier protein] reductase (NADP), encoded by (H_canaliculatus_M_contigs44067_1_1 and H_canaliculatus_M_contigs50480_1_1) or (H_canaliculatus_M_contigs44067_1_1 and H_canaliculatus_M_contigs11596_3_1 and H_canaliculatus_M_contigs50480_1_1) or (H_canaliculatus_M_contigs4360_1_2).
- a butanoyl-[acp] + a malonyl-[acp] + H+ → a 3-oxohexanoyl-[acp] + CO2 + a soluble [acyl-carrier protein] in the cytosol. 3-oxo-hexanoyl-[acyl-carrier protein] synthase, encoded by (H_canaliculatus_M_contigs40650_1_1 and H_canaliculatus_M_contigs59235_1_1 and H_canaliculatus_M_contigs60562_1_1) or (H_canaliculatus_M_contigs26419_1_1) or (H_canaliculatus_M_contigs12305_1_1) or (H_canaliculatus_M_contigs23012_1_1 and H_canaliculatus_M_contigs21923_1_1) or (H_canaliculatus_M_contigs3482_2_3) or (H_canaliculatus_M_contigs50146_2_1 and H_canaliculatus_M_contigs46926_1_2 and H_canaliculatus_M_contigs10999_1_2 and H_canaliculatus_M_contigs38325_1_1 and H_canaliculatus_M_contigs27776_1_1 and H_canaliculatus_M_contigs68012_1_1 and H_canaliculatus_M_contigs62133_1_1 and H_canaliculatus_M_contigs22384_1_1 and H_canaliculatus_M_contigs12020_1_1) or (H_canaliculatus_M_contigs43450_1_3) or (H_canaliculatus_M_contigs67153_1_1) or (H_canaliculatus_M_contigs28414_1_1) or (H_canaliculatus_M_contigs12305_1_1 and H_canaliculatus_M_contigs26607_1_1 and H_canaliculatus_M_contigs53453_1_1) or (H_canaliculatus_M_contigs31854_1_1) or (H_canaliculatus_M_contigs44651_1_1) or (H_canaliculatus_M_contigs44651_2_1 and H_canaliculatus_M_contigs44651_1_1 and H_canaliculatus_M_contigs24232_1_1) or (H_canaliculatus_M_contigs23012_1_1) or (H_canaliculatus_M_contigs26607_1_1) or (H_canaliculatus_M_contigs53453_1_1) or (H_canaliculatus_M_contigs60562_1_1) or (H_canaliculatus_M_contigs44651_2_1 and H_canaliculatus_M_contigs44651_1_1 and H_canaliculatus_M_contigs24232_1_1 and H_canaliculatus_M_contigs26419_1_1) or (H_canaliculatus_M_contigs57990_1_1) or (H_canaliculatus_M_contigs23012_1_1 and H_canaliculatus_M_contigs31854_1_1 and H_canaliculatus_M_contigs21923_1_1) or (H_canaliculatus_M_contigs44651_2_1 and H_canaliculatus_M_contigs44651_1_1) or (H_canaliculatus_M_contigs12305_1_1 and H_canaliculatus_M_contigs26419_1_1 and H_canaliculatus_M_contigs26607_1_1 and H_canaliculatus_M_contigs24232_1_1 and H_canaliculatus_M_contigs44651_1_1 and H_canaliculatus_M_contigs53453_1_1 and H_canaliculatus_M_contigs44651_2_1) or (H_canaliculatus_M_contigs44651_2_1) or (H_canaliculatus_M_contigs22384_1_1 and H_canaliculatus_M_contigs12020_1_1) or (H_canaliculatus_M_contigs59654_1_1 and H_canaliculatus_M_contigs3482_2_3 and H_canaliculatus_M_contigs77720_1_1).
- a 3-oxohexanoyl-[acp] + NADPH + H+ → a (3R)-3-hydroxyhexanoyl-[acp] + NADP+ in the cytosol. 3-hydroxyhexanoyl-[acyl-carrier protein] reductase, encoded by (H_canaliculatus_M_contigs17770_1_1) or (H_canaliculatus_M_contigs3313_2_1) or (H_canaliculatus_M_contigs565_1_1) or (H_canaliculatus_M_contigs43731_1_1 and H_canaliculatus_M_contigs53778_1_1) or (H_canaliculatus_M_contigs11964_1_1) or (H_canaliculatus_M_contigs68020_1_1) or (H_canaliculatus_M_contigs43731_1_1) or (H_canaliculatus_M_contigs3313_2_1 and H_canaliculatus_M_contigs25390_1_1) or (H_canaliculatus_M_contigs17770_1_1 and H_canaliculatus_M_contigs12136_1_1) or (H_canaliculatus_M_contigs12136_1_1) or (H_canaliculatus_M_contigs72591_1_1) or (H_canaliculatus_M_contigs75203_1_1) or (H_canaliculatus_M_contigs73919_1_1 and H_canaliculatus_M_contigs70505_1_1 and H_canaliculatus_M_contigs1306_1_1) or (H_canaliculatus_M_contigs14304_1_1 and H_canaliculatus_M_contigs43181_1_1) or (H_canaliculatus_M_contigs62552_1_1 and H_canaliculatus_M_contigs15577_1_1 and H_canaliculatus_M_contigs565_1_1 and H_canaliculatus_M_contigs34203_1_1) or (H_canaliculatus_M_contigs43731_1_1 and H_canaliculatus_M_contigs73919_1_1 and H_canaliculatus_M_contigs68020_1_1 and H_canaliculatus_M_contigs70505_1_1 and H_canaliculatus_M_contigs1306_1_1 and H_canaliculatus_M_contigs53778_1_1) or (H_canaliculatus_M_contigs17481_2_1) or (H_canaliculatus_M_contigs76235_1_1) or (H_canaliculatus_M_contigs73919_1_1 and H_canaliculatus_M_contigs1306_1_1) or (H_canaliculatus_M_contigs185_1_1) or (H_canaliculatus_M_contigs1306_1_1) or (H_canaliculatus_M_contigs10334_1_1) or (H_canaliculatus_M_contigs1487_1_1) or (H_canaliculatus_M_contigs10722_2_1) or (H_canaliculatus_M_contigs57898_1_1).
- a (3R)-3-hydroxyhexanoyl-[acp] → a (2E)-hex-2-enoyl-[acp] + H2O in the cytosol. (3R)-3-Hydroxybutanoyl-[acyl-carrier-protein] hydro-lyase, encoded by H_canaliculatus_M_contigs6846_1_2 and H_canaliculatus_M_contigs17787_1_1.
- a (2E)-hex-2-enoyl-[acp] + H+ + NADPH → a hexanoyl-[acp] + NADP+ in the cytosol. trans hex-2-enoyl-[acp] reductase, encoded by (H_canaliculatus_M_contigs44067_1_1 and H_canaliculatus_M_contigs11596_3_1 and H_canaliculatus_M_contigs50480_1_1) or (H_canaliculatus_M_contigs44067_1_1 and H_canaliculatus_M_contigs50480_1_1) or (H_canaliculatus_M_contigs4360_1_2).
- a hexanoyl-[acp] + a malonyl-[acp] + H+ → a 3-oxooctanoyl-[acp] + CO2 + a soluble [acyl-carrier protein] in the cytosol. 3-oxo-octanoyl-[acyl-carrier protein] synthase, encoded by (H_canaliculatus_M_contigs26419_1_1) or (H_canaliculatus_M_contigs12305_1_1) or (H_canaliculatus_M_contigs23012_1_1 and H_canaliculatus_M_contigs21923_1_1) or (H_canaliculatus_M_contigs22384_1_1 and H_canaliculatus_M_contigs12020_1_1) or (H_canaliculatus_M_contigs59654_1_1 and H_canaliculatus_M_contigs3482_2_3 and H_canaliculatus_M_contigs77720_1_1) or (H_canaliculatus_M_contigs43450_1_3) or (H_canaliculatus_M_contigs28414_1_1) or (H_canaliculatus_M_contigs44651_2_1 and H_canaliculatus_M_contigs44651_1_1) or (H_canaliculatus_M_contigs40650_1_1 and H_canaliculatus_M_contigs59235_1_1 and H_canaliculatus_M_contigs60562_1_1) or (H_canaliculatus_M_contigs3482_2_3) or (H_canaliculatus_M_contigs50146_2_1 and H_canaliculatus_M_contigs46926_1_2 and H_canaliculatus_M_contigs10999_1_2 and H_canaliculatus_M_contigs38325_1_1 and H_canaliculatus_M_contigs27776_1_1 and H_canaliculatus_M_contigs68012_1_1 and H_canaliculatus_M_contigs62133_1_1 and H_canaliculatus_M_contigs22384_1_1 and H_canaliculatus_M_contigs12020_1_1) or (H_canaliculatus_M_contigs67153_1_1) or (H_canaliculatus_M_contigs23012_1_1) or (H_canaliculatus_M_contigs31854_1_1) or (H_canaliculatus_M_contigs12305_1_1 and H_canaliculatus_M_contigs26607_1_1 and H_canaliculatus_M_contigs53453_1_1) or (H_canaliculatus_M_contigs44651_1_1) or (H_canaliculatus_M_contigs44651_2_1 and H_canaliculatus_M_contigs44651_1_1 and H_canaliculatus_M_contigs24232_1_1) or (H_canaliculatus_M_contigs26607_1_1) or (H_canaliculatus_M_contigs53453_1_1) or (H_canaliculatus_M_contigs60562_1_1) or (H_canaliculatus_M_contigs23012_1_1 and H_canaliculatus_M_contigs31854_1_1 and H_canaliculatus_M_contigs21923_1_1) or (H_canaliculatus_M_contigs44651_2_1 and H_canaliculatus_M_contigs44651_1_1 and H_canaliculatus_M_contigs24232_1_1 and H_canaliculatus_M_contigs26419_1_1) or (H_canaliculatus_M_contigs57990_1_1) or (H_canaliculatus_M_contigs12305_1_1 and H_canaliculatus_M_contigs26419_1_1 and H_canaliculatus_M_contigs26607_1_1 and H_canaliculatus_M_contigs24232_1_1 and H_canaliculatus_M_contigs44651_1_1 and H_canaliculatus_M_contigs53453_1_1 and H_canaliculatus_M_contigs44651_2_1) or (H_canaliculatus_M_contigs44651_2_1).
- a 3-oxooctanoyl-[acp] + NADPH + H+ → a (3R)-3-hydroxyoctanoyl-[acp] + NADP+ in the cytosol. 3-oxo-octanoyl-[acyl-carrier protein] reductase, encoded by (H_canaliculatus_M_contigs10334_1_1) or (H_canaliculatus_M_contigs1487_1_1) or (H_canaliculatus_M_contigs11964_1_1) or (H_canaliculatus_M_contigs17770_1_1) or (H_canaliculatus_M_contigs3313_2_1) or (H_canaliculatus_M_contigs565_1_1) or (H_canaliculatus_M_contigs43731_1_1 and H_canaliculatus_M_contigs53778_1_1) or (H_canaliculatus_M_contigs68020_1_1) or (H_canaliculatus_M_contigs43731_1_1) or (H_canaliculatus_M_contigs3313_2_1 and H_canaliculatus_M_contigs25390_1_1) or (H_canaliculatus_M_contigs17770_1_1 and H_canaliculatus_M_contigs12136_1_1) or (H_canaliculatus_M_contigs12136_1_1) or (H_canaliculatus_M_contigs72591_1_1) or (H_canaliculatus_M_contigs75203_1_1) or (H_canaliculatus_M_contigs73919_1_1 and H_canaliculatus_M_contigs70505_1_1 and H_canaliculatus_M_contigs1306_1_1) or (H_canaliculatus_M_contigs14304_1_1 and H_canaliculatus_M_contigs43181_1_1) or (H_canaliculatus_M_contigs62552_1_1 and H_canaliculatus_M_contigs15577_1_1 and H_canaliculatus_M_contigs565_1_1 and H_canaliculatus_M_contigs34203_1_1) or (H_canaliculatus_M_contigs43731_1_1 and H_canaliculatus_M_contigs73919_1_1 and H_canaliculatus_M_contigs68020_1_1 and H_canaliculatus_M_contigs70505_1_1 and H_canaliculatus_M_contigs1306_1_1 and H_canaliculatus_M_contigs53778_1_1) or (H_canaliculatus_M_contigs73919_1_1 and H_canaliculatus_M_contigs1306_1_1) or (H_canaliculatus_M_contigs185_1_1) or (H_canaliculatus_M_contigs1306_1_1) or (H_canaliculatus_M_contigs17481_2_1) or (H_canaliculatus_M_contigs76235_1_1) or (H_canaliculatus_M_contigs10722_2_1) or (H_canaliculatus_M_contigs57898_1_1).
- a (3R)-3-hydroxyoctanoyl-[acp] → a (2E)-oct-2-enoyl-[acp] + H2O in the cytosol. (3R)-3-hydroxyoctanoyl-[acyl-carrier protein] hydro-lyase (oct-2-enoyl-[acyl-carrier protein]-forming), encoded by H_canaliculatus_M_contigs6846_1_2 and H_canaliculatus_M_contigs17787_1_1.
- a (2E)-oct-2-enoyl-[acp] + NADPH + H+ → an octanoyl-[acp] + NADP+ in the cytosol. trans oct-2-enoyl-[acyl-carrier protein] reductase, encoded by (H_canaliculatus_M_contigs44067_1_1 and H_canaliculatus_M_contigs50480_1_1) or (H_canaliculatus_M_contigs4360_1_2) or (H_canaliculatus_M_contigs44067_1_1 and H_canaliculatus_M_contigs11596_3_1 and H_canaliculatus_M_contigs50480_1_1).
- an octanoyl-[acp] + a malonyl-[acp] + H+ → a 3-oxodecanoyl-[acp] + CO2 + a soluble [acyl-carrier protein] in the cytosol. 3-oxo-decanoyl-[acyl-carrier protein] synthase, encoded by (H_canaliculatus_M_contigs26419_1_1) or (H_canaliculatus_M_contigs12305_1_1) or (H_canaliculatus_M_contigs23012_1_1 and H_canaliculatus_M_contigs21923_1_1) or (H_canaliculatus_M_contigs23012_1_1) or (H_canaliculatus_M_contigs31854_1_1) or (H_canaliculatus_M_contigs44651_2_1 and H_canaliculatus_M_contigs44651_1_1 and H_canaliculatus_M_contigs24232_1_1) or (H_canaliculatus_M_contigs12305_1_1 and H_canaliculatus_M_contigs26607_1_1 and H_canaliculatus_M_contigs53453_1_1) or (H_canaliculatus_M_contigs44651_1_1) or (H_canaliculatus_M_contigs26607_1_1) or (H_canaliculatus_M_contigs53453_1_1) or (H_canaliculatus_M_contigs60562_1_1) or (H_canaliculatus_M_contigs23012_1_1 and H_canaliculatus_M_contigs31854_1_1 and H_canaliculatus_M_contigs21923_1_1) or (H_canaliculatus_M_contigs44651_2_1 and H_canaliculatus_M_contigs44651_1_1 and H_canaliculatus_M_contigs24232_1_1 and H_canaliculatus_M_contigs26419_1_1) or (H_canaliculatus_M_contigs57990_1_1) or (H_canaliculatus_M_contigs44651_2_1 and H_canaliculatus_M_contigs44651_1_1) or (H_canaliculatus_M_contigs12305_1_1 and H_canaliculatus_M_contigs26419_1_1 and H_canaliculatus_M_contigs26607_1_1 and H_canaliculatus_M_contigs24232_1_1 and H_canaliculatus_M_contigs44651_1_1 and H_canaliculatus_M_contigs53453_1_1 and H_canaliculatus_M_contigs44651_2_1) or (H_canaliculatus_M_contigs59235_1_1).
- a 3-oxodecanoyl-[acp] + NADPH + H+ → a (3R)-3-hydroxydecanoyl-[acp] + NADP+ in the cytosol. 3-oxo-decanoyl-[acyl-carrier protein] reductase, encoded by (H_canaliculatus_M_contigs565_1_1) or (H_canaliculatus_M_contigs43731_1_1 and H_canaliculatus_M_contigs73919_1_1 and H_canaliculatus_M_contigs68020_1_1 and H_canaliculatus_M_contigs70505_1_1 and H_canaliculatus_M_contigs1306_1_1 and H_canaliculatus_M_contigs53778_1_1) or (H_canaliculatus_M_contigs75203_1_1) or (H_canaliculatus_M_contigs11964_1_1) or (H_canaliculatus_M_contigs12136_1_1) or (H_canaliculatus_M_contigs17770_1_1 and H_canaliculatus_M_contigs12136_1_1) or (H_canaliculatus_M_contigs68020_1_1) or (H_canaliculatus_M_contigs17770_1_1) or (H_canaliculatus_M_contigs3313_2_1) or (H_canaliculatus_M_contigs43731_1_1 and H_canaliculatus_M_contigs53778_1_1) or (H_canaliculatus_M_contigs17481_2_1) or (H_canaliculatus_M_contigs76235_1_1) or (H_canaliculatus_M_contigs73919_1_1 and H_canaliculatus_M_contigs1306_1_1) or (H_canaliculatus_M_contigs185_1_1) or (H_canaliculatus_M_contigs1306_1_1) or (H_canaliculatus_M_contigs10334_1_1) or (H_canaliculatus_M_contigs1487_1_1) or (H_canaliculatus_M_contigs43731_1_1) or (H_canaliculatus_M_contigs3313_2_1 and H_canaliculatus_M_contigs25390_1_1) or (H_canaliculatus_M_contigs72591_1_1) or (H_canaliculatus_M_contigs73919_1_1 and H_canaliculatus_M_contigs70505_1_1 and H_canaliculatus_M_contigs1306_1_1) or (H_canaliculatus_M_contigs14304_1_1 and H_canaliculatus_M_contigs43181_1_1) or (H_canaliculatus_M_contigs62552_1_1 and H_canaliculatus_M_contigs15577_1_1 and H_canaliculatus_M_contigs565_1_1 and H_canaliculatus_M_contigs34203_1_1) or (H_canaliculatus_M_contigs10722_2_1) or (H_canaliculatus_M_contigs57898_1_1).
- a (3R)-3-hydroxydecanoyl-[acp] → a (2E)-dec-2-enoyl-[acp] + H2O in the cytosol. (3R)-3-hydroxydecanoyl-[acyl-carrier protein] hydro-lyase, encoded by H_canaliculatus_M_contigs6846_1_2 and H_canaliculatus_M_contigs17787_1_1.
- a (2E)-dec-2-enoyl-[acp] + NADPH + H+ → a decanoyl-[acp] + NADP+ in the cytosol. trans-Δ2-decenoyl-[acp]reductase, encoded by (H_canaliculatus_M_contigs44067_1_1 and H_canaliculatus_M_contigs50480_1_1) or (H_canaliculatus_M_contigs4360_1_2) or (H_canaliculatus_M_contigs44067_1_1 and H_canaliculatus_M_contigs11596_3_1 and H_canaliculatus_M_contigs50480_1_1).
- a decanoyl-[acp] + a malonyl-[acp] + H+ → a 3-oxododecanoyl-[acp] + CO2 + a soluble [acyl-carrier protein] in the cytosol. 3-oxo-dodecanoyl-[acyl-carrier protein] synthase, encoded by (H_canaliculatus_M_contigs44651_2_1 and H_canaliculatus_M_contigs44651_1_1 and H_canaliculatus_M_contigs24232_1_1) or (H_canaliculatus_M_contigs23012_1_1) or (H_canaliculatus_M_contigs12305_1_1 and H_canaliculatus_M_contigs26607_1_1 and H_canaliculatus_M_contigs53453_1_1) or (H_canaliculatus_M_contigs23012_1_1 and H_canaliculatus_M_contigs21923_1_1) or (H_canaliculatus_M_contigs12305_1_1) or (H_canaliculatus_M_contigs23012_1_1 and H_canaliculatus_M_contigs31854_1_1 and H_canaliculatus_M_contigs21923_1_1) or (H_canaliculatus_M_contigs44651_2_1 and H_canaliculatus_M_contigs44651_1_1 and H_canaliculatus_M_contigs24232_1_1 and H_canaliculatus_M_contigs26419_1_1) or (H_canaliculatus_M_contigs57990_1_1) or (H_canaliculatus_M_contigs31854_1_1) or (H_canaliculatus_M_contigs26419_1_1) or (H_canaliculatus_M_contigs44651_2_1 and H_canaliculatus_M_contigs44651_1_1) or (H_canaliculatus_M_contigs12305_1_1 and H_canaliculatus_M_contigs26419_1_1 and H_canaliculatus_M_contigs26607_1_1 and H_canaliculatus_M_contigs24232_1_1 and H_canaliculatus_M_contigs44651_1_1 and H_canaliculatus_M_contigs53453_1_1 and H_canaliculatus_M_contigs44651_2_1) or (H_canaliculatus_M_contigs44651_1_1) or (H_canaliculatus_M_contigs26607_1_1) or (H_canaliculatus_M_contigs53453_1_1) or (H_canaliculatus_M_contigs60562_1_1) or (H_canaliculatus_M_contigs59235_1_1).
- a 3-oxododecanoyl-[acp] + NADPH + H+ → a (3R)-3-hydroxydodecanoyl-[acp] + NADP+ in the cytosol. 3-oxo-dodecanoyl-[acyl-carrier protein] reductase, encoded by (H_canaliculatus_M_contigs11964_1_1) or (H_canaliculatus_M_contigs17770_1_1) or (H_canaliculatus_M_contigs12136_1_1) or (H_canaliculatus_M_contigs68020_1_1) or (H_canaliculatus_M_contigs3313_2_1) or (H_canaliculatus_M_contigs43731_1_1) or (H_canaliculatus_M_contigs3313_2_1 and H_canaliculatus_M_contigs25390_1_1) or (H_canaliculatus_M_contigs17770_1_1 and H_canaliculatus_M_contigs12136_1_1) or (H_canaliculatus_M_contigs565_1_1) or (H_canaliculatus_M_contigs14304_1_1 and H_canaliculatus_M_contigs43181_1_1) or (H_canaliculatus_M_contigs43731_1_1 and H_canaliculatus_M_contigs53778_1_1) or (H_canaliculatus_M_contigs62552_1_1 and H_canaliculatus_M_contigs15577_1_1 and H_canaliculatus_M_contigs565_1_1 and H_canaliculatus_M_contigs34203_1_1) or (H_canaliculatus_M_contigs75203_1_1) or (H_canaliculatus_M_contigs43731_1_1 and H_canaliculatus_M_contigs73919_1_1 and H_canaliculatus_M_contigs68020_1_1 and H_canaliculatus_M_contigs70505_1_1 and H_canaliculatus_M_contigs1306_1_1 and H_canaliculatus_M_contigs53778_1_1) or (H_canaliculatus_M_contigs17481_2_1) or (H_canaliculatus_M_contigs76235_1_1) or (H_canaliculatus_M_contigs73919_1_1 and H_canaliculatus_M_contigs1306_1_1) or (H_canaliculatus_M_contigs185_1_1) or (H_canaliculatus_M_contigs1306_1_1) or (H_canaliculatus_M_contigs10334_1_1) or (H_canaliculatus_M_contigs1487_1_1) or (H_canaliculatus_M_contigs72591_1_1) or (H_canaliculatus_M_contigs73919_1_1 and H_canaliculatus_M_contigs70505_1_1 and H_canaliculatus_M_contigs1306_1_1) or (H_canaliculatus_M_contigs10722_2_1) or (H_canaliculatus_M_contigs57898_1_1).
- a (3R)-3-hydroxydodecanoyl-[acp] → a (2E)-dodec-2-enoyl-[acp] + H2O in the cytosol. (3R)-3-Hydroxybutanoyl-[acyl-carrier-protein] hydro-lyase, encoded by H_canaliculatus_M_contigs6846_1_2 and H_canaliculatus_M_contigs17787_1_1.
- a (2E)-dodec-2-enoyl-[acp] + NADPH + H+ → a dodecanoyl-[acp] + NADP+ in the cytosol. trans dodec-2-enoyl-[acyl-carrier protein] reductase, encoded by (H_canaliculatus_M_contigs44067_1_1 and H_canaliculatus_M_contigs50480_1_1) or (H_canaliculatus_M_contigs4360_1_2) or (H_canaliculatus_M_contigs44067_1_1 and H_canaliculatus_M_contigs11596_3_1 and H_canaliculatus_M_contigs50480_1_1).
- a dodecanoyl-[acp] + a malonyl-[acp] + H+ → a 3-oxotetradecanoyl-[acp] + CO2 + a soluble [acyl-carrier protein] in the cytosol. dodecanoyl-[acyl-carrier-protein]:malonyl-[acyl-carrier-protein], encoded by (H_canaliculatus_M_contigs12305_1_1) or (H_canaliculatus_M_contigs23012_1_1 and H_canaliculatus_M_contigs21923_1_1) or (H_canaliculatus_M_contigs44651_2_1 and H_canaliculatus_M_contigs44651_1_1) or (H_canaliculatus_M_contigs44651_2_1 and H_canaliculatus_M_contigs44651_1_1 and H_canaliculatus_M_contigs24232_1_1) or (H_canaliculatus_M_contigs12305_1_1 and H_canaliculatus_M_contigs26419_1_1 and H_canaliculatus_M_contigs26607_1_1 and H_canaliculatus_M_contigs24232_1_1 and H_canaliculatus_M_contigs44651_1_1 and H_canaliculatus_M_contigs53453_1_1 and H_canaliculatus_M_contigs44651_2_1) or (H_canaliculatus_M_contigs26419_1_1) or (H_canaliculatus_M_contigs23012_1_1) or (H_canaliculatus_M_contigs31854_1_1) or (H_canaliculatus_M_contigs44651_1_1) or (H_canaliculatus_M_contigs26607_1_1) or (H_canaliculatus_M_contigs53453_1_1) or (H_canaliculatus_M_contigs60562_1_1) or (H_canaliculatus_M_contigs12305_1_1 and H_canaliculatus_M_contigs26607_1_1 and H_canaliculatus_M_contigs53453_1_1) or (H_canaliculatus_M_contigs23012_1_1 and H_canaliculatus_M_contigs31854_1_1 and H_canaliculatus_M_contigs21923_1_1) or (H_canaliculatus_M_contigs44651_2_1 and H_canaliculatus_M_contigs44651_1_1 and H_canaliculatus_M_contigs24232_1_1 and H_canaliculatus_M_contigs26419_1_1) or (H_canaliculatus_M_contigs57990_1_1) or (H_canaliculatus_M_contigs59235_1_1).
- a 3-oxotetradecanoyl-[acp] + NADPH + H+ → a (3R)-3-hydroxytetradecanoyl-[acp] + NADP+ in the cytosol. 3-oxo-meristoyl-[acyl-carrier protein] reductase, encoded by (H_canaliculatus_M_contigs11964_1_1) or (H_canaliculatus_M_contigs43731_1_1 and H_canaliculatus_M_contigs53778_1_1) or (H_canaliculatus_M_contigs565_1_1) or (H_canaliculatus_M_contigs17770_1_1) or (H_canaliculatus_M_contigs3313_2_1) or (H_canaliculatus_M_contigs76235_1_1) or (H_canaliculatus_M_contigs12136_1_1) or (H_canaliculatus_M_contigs75203_1_1) or (H_canaliculatus_M_contigs73919_1_1 and H_canaliculatus_M_contigs1306_1_1) or (H_canaliculatus_M_contigs68020_1_1) or (H_canaliculatus_M_contigs17481_2_1) or (H_canaliculatus_M_contigs185_1_1) or (H_canaliculatus_M_contigs1306_1_1) or (H_canaliculatus_M_contigs10334_1_1) or (H_canaliculatus_M_contigs1487_1_1) or (H_canaliculatus_M_contigs72591_1_1) or (H_canaliculatus_M_contigs73919_1_1 and H_canaliculatus_M_contigs70505_1_1 and H_canaliculatus_M_contigs1306_1_1) or (H_canaliculatus_M_contigs17770_1_1 and H_canaliculatus_M_contigs12136_1_1) or (H_canaliculatus_M_contigs43731_1_1) or (H_canaliculatus_M_contigs3313_2_1 and H_canaliculatus_M_contigs25390_1_1) or (H_canaliculatus_M_contigs14304_1_1 and H_canaliculatus_M_contigs43181_1_1) or (H_canaliculatus_M_contigs62552_1_1 and H_canaliculatus_M_contigs15577_1_1 and H_canaliculatus_M_contigs565_1_1 and H_canaliculatus_M_contigs34203_1_1) or (H_canaliculatus_M_contigs43731_1_1 and H_canaliculatus_M_contigs73919_1_1 and H_canaliculatus_M_contigs68020_1_1 and H_canaliculatus_M_contigs70505_1_1 and H_canaliculatus_M_contigs1306_1_1 and H_canaliculatus_M_contigs53778_1_1) or (H_canaliculatus_M_contigs10722_2_1) or (H_canaliculatus_M_contigs57898_1_1).
- a (3R)-3-hydroxytetradecanoyl-[acp] → a (2E)-tetradec-2-enoyl-[acp] + H2O in the cytosol. (3R)-3-Hydroxypalmitoyl-[acyl-carrier-protein] hydro-lyase, encoded by H_canaliculatus_M_contigs6846_1_2 and H_canaliculatus_M_contigs17787_1_1.
- a (2E)-tetradec-2-enoyl-[acp] + NADPH + H+ → a myristoyl-[acp] + NADP+ in the cytosol. trans tetradec-2-enoyl-[acyl-carrier-protein] reductase, encoded by (H_canaliculatus_M_contigs44067_1_1 and H_canaliculatus_M_contigs11596_3_1 and H_canaliculatus_M_contigs50480_1_1) or (H_canaliculatus_M_contigs44067_1_1 and H_canaliculatus_M_contigs50480_1_1) or (H_canaliculatus_M_contigs4360_1_2).
- a myristoyl-[acp] + a malonyl-[acp] + H+ → a 3-oxohexadecanoyl-[acp] + CO2 + a soluble [acyl-carrier protein] in the cytosol. 3-oxo-palmitoyl-[acyl-carrier protein] synthase, encoded by (H_canaliculatus_M_contigs23012_1_1) or (H_canaliculatus_M_contigs31854_1_1) or (H_canaliculatus_M_contigs26419_1_1) or (H_canaliculatus_M_contigs12305_1_1) or (H_canaliculatus_M_contigs23012_1_1 and H_canaliculatus_M_contigs21923_1_1) or (H_canaliculatus_M_contigs44651_1_1) or (H_canaliculatus_M_contigs26607_1_1) or (H_canaliculatus_M_contigs53453_1_1) or (H_canaliculatus_M_contigs60562_1_1) or (H_canaliculatus_M_contigs12305_1_1 and H_canaliculatus_M_contigs26607_1_1 and H_canaliculatus_M_contigs53453_1_1) or (H_canaliculatus_M_contigs44651_2_1 and H_canaliculatus_M_contigs44651_1_1 and H_canaliculatus_M_contigs24232_1_1) or (H_canaliculatus_M_contigs23012_1_1 and H_canaliculatus_M_contigs31854_1_1 and H_canaliculatus_M_contigs21923_1_1) or (H_canaliculatus_M_contigs44651_2_1 and H_canaliculatus_M_contigs44651_1_1 and H_canaliculatus_M_contigs24232_1_1 and H_canaliculatus_M_contigs26419_1_1) or (H_canaliculatus_M_contigs57990_1_1) or (H_canaliculatus_M_contigs44651_2_1 and H_canaliculatus_M_contigs44651_1_1) or (H_canaliculatus_M_contigs12305_1_1 and H_canaliculatus_M_contigs26419_1_1 and H_canaliculatus_M_contigs26607_1_1 and H_canaliculatus_M_contigs24232_1_1 and H_canaliculatus_M_contigs44651_1_1 and H_canaliculatus_M_contigs53453_1_1 and H_canaliculatus_M_contigs44651_2_1) or (H_canaliculatus_M_contigs59235_1_1).
- a 3-oxohexadecanoyl-[acp] + NADPH + H+ → a (3R)-3-hydroxyhexadecanoyl-[acp] + NADP+ in the cytosol. 3-oxo-palmitoyl-[acyl-carrier protein] reductase, encoded by (H_canaliculatus_M_contigs11964_1_1) or (H_canaliculatus_M_contigs43731_1_1 and H_canaliculatus_M_contigs53778_1_1) or (H_canaliculatus_M_contigs565_1_1) or (H_canaliculatus_M_contigs17770_1_1) or (H_canaliculatus_M_contigs3313_2_1) or (H_canaliculatus_M_contigs75203_1_1) or (H_canaliculatus_M_contigs12136_1_1) or (H_canaliculatus_M_contigs73919_1_1 and H_canaliculatus_M_contigs1306_1_1) or (H_canaliculatus_M_contigs1306_1_1) or (H_canaliculatus_M_contigs68020_1_1) or (H_canaliculatus_M_contigs72591_1_1) or (H_canaliculatus_M_contigs73919_1_1 and H_canaliculatus_M_contigs70505_1_1 and H_canaliculatus_M_contigs1306_1_1) or (H_canaliculatus_M_contigs17770_1_1 and H_canaliculatus_M_contigs12136_1_1) or (H_canaliculatus_M_contigs43731_1_1) or (H_canaliculatus_M_contigs3313_2_1 and H_canaliculatus_M_contigs25390_1_1) or (H_canaliculatus_M_contigs14304_1_1 and H_canaliculatus_M_contigs43181_1_1) or (H_canaliculatus_M_contigs62552_1_1 and H_canaliculatus_M_contigs15577_1_1 and H_canaliculatus_M_contigs565_1_1 and H_canaliculatus_M_contigs34203_1_1) or (H_canaliculatus_M_contigs43731_1_1 and H_canaliculatus_M_contigs73919_1_1 and H_canaliculatus_M_contigs68020_1_1 and H_canaliculatus_M_contigs70505_1_1 and H_canaliculatus_M_contigs1306_1_1 and H_canaliculatus_M_contigs53778_1_1) or (H_canaliculatus_M_contigs17481_2_1) or (H_canaliculatus_M_contigs10722_2_1) or (H_canaliculatus_M_contigs57898_1_1).
- a (3R)-3-hydroxyhexadecanoyl-[acp] → H2O + a (2E)-hexadec-2-enoyl-[acp] in the cytosol. (3R)-3-hydroxypalmitoyl-[acyl-carrier protein] hydro-lyase (hexadec-2-enoyl-[acyl-carrier protein]-forming), encoded by H_canaliculatus_M_contigs6846_1_2 and H_canaliculatus_M_contigs17787_1_1.
- a palmitoyl-[acp] + H2O → palmitate + a soluble [acyl-carrier protein] + H+ in the cytosol. fatty-acyl-ACP hydrolase, encoded by (H_canaliculatus_M_contigs31094_2_1) or (H_canaliculatus_M_contigs27275_1_1) or (H_canaliculatus_M_contigs31094_2_1 and H_canaliculatus_M_contigs58444_1_1) or (H_canaliculatus_M_contigs58444_1_1) or (H_canaliculatus_M_contigs6131_1_1 and H_canaliculatus_M_contigs27275_1_1) or (H_canaliculatus_M_contigs6131_1_1).
- palmitate + CoA + ATP → palmitoyl-CoA + diphosphate + AMP in the cytosol. Palmitate:CoA ligase (AMP-forming), encoded by (H_canaliculatus_M_contigs52094_1_1) or (H_canaliculatus_M_contigs36456_1_1 and H_canaliculatus_M_contigs54451_1_1) or (H_canaliculatus_M_contigs17794_1_1 and H_canaliculatus_M_contigs12461_1_1 and H_canaliculatus_M_contigs45440_1_1) or (H_canaliculatus_M_contigs27990_1_1) or (H_canaliculatus_M_contigs30181_1_2 and H_canaliculatus_M_contigs14469_1_1) or (H_canaliculatus_M_contigs42983_1_1 and H_canaliculatus_M_contigs5125_1_1 and H_canaliculatus_M_contigs34446_1_1 and H_canaliculatus_M_contigs34446_2_1 and H_canaliculatus_M_contigs71446_1_1 and H_canaliculatus_M_contigs5125_2_1 and H_canaliculatus_M_contigs51313_1_1 and H_canaliculatus_M_contigs4141_1_1) or (H_canaliculatus_M_contigs8298_1_2) or (H_canaliculatus_M_contigs5125_1_1) or (H_canaliculatus_M_contigs12461_1_1) or (H_canaliculatus_M_contigs20833_2_1) or (H_canaliculatus_M_contigs17794_1_1) or (H_canaliculatus_M_contigs39500_1_1) or (H_canaliculatus_M_contigs936_3_2) or (H_canaliculatus_M_contigs8226_1_1) or (H_canaliculatus_M_contigs6438_1_1) or (H_canaliculatus_M_contigs4141_1_1) or (H_canaliculatus_M_contigs17794_1_1 and H_canaliculatus_M_contigs12461_1_1 and H_canaliculatus_M_contigs6438_1_1 and H_canaliculatus_M_contigs45440_1_1) or (H_canaliculatus_M_contigs44324_1_1) or (H_canaliculatus_M_contigs42983_1_1) or (H_canaliculatus_M_contigs34446_2_1 and H_canaliculatus_M_contigs71446_1_1) or (H_canaliculatus_M_contigs51313_1_1) or (H_canaliculatus_M_contigs8298_1_2 and H_canaliculatus_M_contigs14952_1_1 and H_canaliculatus_M_contigs39500_1_1 and H_canaliculatus_M_contigs44324_1_1) or (H_canaliculatus_M_contigs23146_1_1 and H_canaliculatus_M_contigs27990_1_1) or (H_canaliculatus_M_contigs14952_1_1) or (H_canaliculatus_M_contigs73545_1_1) or (H_canaliculatus_M_contigs1827_2_1).

Genes: H_canaliculatus_M_contigs6846_1_2, H_canaliculatus_M_contigs17787_1_1, H_canaliculatus_M_contigs11964_1_1, H_canaliculatus_M_contigs76235_1_1, H_canaliculatus_M_contigs12136_1_1, H_canaliculatus_M_contigs75203_1_1, H_canaliculatus_M_contigs43731_1_1, H_canaliculatus_M_contigs53778_1_1, H_canaliculatus_M_contigs565_1_1, H_canaliculatus_M_contigs17770_1_1, H_canaliculatus_M_contigs3313_2_1, H_canaliculatus_M_contigs73919_1_1, H_canaliculatus_M_contigs1306_1_1, H_canaliculatus_M_contigs185_1_1, H_canaliculatus_M_contigs10334_1_1, H_canaliculatus_M_contigs1487_1_1, H_canaliculatus_M_contigs68020_1_1, H_canaliculatus_M_contigs25390_1_1, H_canaliculatus_M_contigs72591_1_1, H_canaliculatus_M_contigs70505_1_1, H_canaliculatus_M_contigs14304_1_1, H_canaliculatus_M_contigs43181_1_1, H_canaliculatus_M_contigs62552_1_1, H_canaliculatus_M_contigs15577_1_1, H_canaliculatus_M_contigs34203_1_1, H_canaliculatus_M_contigs17481_2_1, H_canaliculatus_M_contigs10722_2_1, H_canaliculatus_M_contigs57898_1_1, H_canaliculatus_M_contigs44067_1_1, H_canaliculatus_M_contigs50480_1_1, H_canaliculatus_M_contigs11596_3_1, H_canaliculatus_M_contigs4360_1_2, H_canaliculatus_M_contigs40650_1_1, H_canaliculatus_M_contigs59235_1_1, H_canaliculatus_M_contigs60562_1_1, H_canaliculatus_M_contigs26419_1_1, H_canaliculatus_M_contigs12305_1_1, H_canaliculatus_M_contigs23012_1_1, H_canaliculatus_M_contigs21923_1_1, H_canaliculatus_M_contigs3482_2_3, H_canaliculatus_M_contigs50146_2_1, H_canaliculatus_M_contigs46926_1_2, H_canaliculatus_M_contigs10999_1_2, H_canaliculatus_M_contigs38325_1_1, H_canaliculatus_M_contigs27776_1_1, H_canaliculatus_M_contigs68012_1_1, H_canaliculatus_M_contigs62133_1_1, H_canaliculatus_M_contigs22384_1_1, H_canaliculatus_M_contigs12020_1_1, H_canaliculatus_M_contigs43450_1_3, H_canaliculatus_M_contigs67153_1_1, H_canaliculatus_M_contigs28414_1_1, H_canaliculatus_M_contigs26607_1_1, H_canaliculatus_M_contigs53453_1_1, H_canaliculatus_M_contigs31854_1_1, H_canaliculatus_M_contigs44651_1_1, H_canaliculatus_M_contigs44651_2_1, H_canaliculatus_M_contigs24232_1_1, H_canaliculatus_M_contigs57990_1_1, H_canaliculatus_M_contigs59654_1_1, H_canaliculatus_M_contigs77720_1_1, H_canaliculatus_M_contigs31094_2_1, H_canaliculatus_M_contigs27275_1_1, H_canaliculatus_M_contigs58444_1_1, H_canaliculatus_M_contigs6131_1_1, H_canaliculatus_M_contigs52094_1_1, H_canaliculatus_M_contigs36456_1_1, H_canaliculatus_M_contigs54451_1_1, H_canaliculatus_M_contigs17794_1_1, H_canaliculatus_M_contigs12461_1_1, H_canaliculatus_M_contigs45440_1_1, H_canaliculatus_M_contigs27990_1_1, H_canaliculatus_M_contigs30181_1_2, H_canaliculatus_M_contigs14469_1_1, H_canaliculatus_M_contigs42983_1_1, H_canaliculatus_M_contigs5125_1_1, H_canaliculatus_M_contigs34446_1_1, H_canaliculatus_M_contigs34446_2_1, H_canaliculatus_M_contigs71446_1_1, H_canaliculatus_M_contigs5125_2_1, H_canaliculatus_M_contigs51313_1_1, H_canaliculatus_M_contigs4141_1_1, H_canaliculatus_M_contigs8298_1_2, H_canaliculatus_M_contigs20833_2_1, H_canaliculatus_M_contigs39500_1_1, H_canaliculatus_M_contigs936_3_2, H_canaliculatus_M_contigs8226_1_1, H_canaliculatus_M_contigs6438_1_1, H_canaliculatus_M_contigs44324_1_1, H_canaliculatus_M_contigs14952_1_1, H_canaliculatus_M_contigs23146_1_1, H_canaliculatus_M_contigs73545_1_1, H_canaliculatus_M_contigs1827_2_1